L-serine biosynthesis in Pipra filicauda

Class: Amino-acid biosynthesis. Proteins placed by automatic annotation (unreviewed entries).

Sub-pathway: L-serine from 3-phospho-D-glycerate
Step 1 of 3: phosphoglycerate dehydrogenase (EC 1.1.1.95). Genes: PHGDH (A0A6J2HTA5)
  (2R)-3-phosphoglycerate + NAD(+) = 3-phosphooxypyruvate + NADH + H(+) [RHEA:12641]
Step 2 of 3: phosphoserine transaminase (EC 2.6.1.52). Genes: PSAT1 (A0A6J2G367)
  O-phospho-L-serine + 2-oxoglutarate = 3-phosphooxypyruvate + L-glutamate [RHEA:14329]
Step 3 of 3: phosphoserine phosphatase (EC 3.1.3.3). Genes: PSPH (A0A6J2H2Q4)
  O-phospho-D-serine + H2O = D-serine + phosphate [RHEA:24873]
  O-phospho-L-serine + H2O = L-serine + phosphate [RHEA:21208]
